Organism: Vagococcus vulneris. Proteins placed by automatic annotation (unreviewed entries).

Other members. Genes: lspA (CBF37_04230, A0A429ZZS4)

Pathway: lipoprotein biosynthesis (signal peptide cleavage) (protein modification) in Vagococcus vulneris.
